Pyruvate fermentation to lactate in Actinidia chinensis var. chinensis

Class: Fermentation. Proteins placed by automatic annotation (unreviewed entries).

Sub-pathway: (S)-lactate from pyruvate
Step 1 of 1: L-lactate dehydrogenase (EC 1.1.1.27). Genes: CEY00_Acc19900 (A0A2R6Q820), CEY00_Acc15794 (A0A2R6QNM7)
  (S)-lactate + NAD(+) = pyruvate + NADH + H(+) [RHEA:23444]
